# Streptomycin biosynthesis - Actinobacillus delphinicola
KEGG pathway adp00521
Organism: Actinobacillus delphinicola (Prokaryotes > Bacteria > other Gammaproteobacteria > Actinobacillus)
The steps and any description are KEGG's general ones. This genome's genes are matched to them by orthology.
Class: Metabolism > Biosynthesis of other secondary metabolites

Streptomycin is an aminocyclitol-aminoglycoside antibiotic produced by Streptomyces griseus. Streptomycin consists of aminocyclitol (streptidine), 6-deoxyhexose (streptose), and N-methyl-L-glucosamine moieties, which are formed by independent biosynthetic pathways. All of the moieties are derived from D-glucose. The streptidine moiety is synthesized via myo-inositol, which is then oxidized at C-1 and transaminated to give scyllo-inosamine. After phosphorylation, the compound is transamidinated by arginine. The same procedure is repeated at the C-3 position. The streptose moiety is made from D-glucose via a dTDP-glucose pathway. The exact biosynthetic route for the N-methyl-L-glucosamine moiety is unknown, though the biosynthetic gene cluster have been proposed.

## Reactions
  dTDP-glucose => dTDP-4-oxo-6-deoxy-D-glucose. dTDP-glucose <=> dTDP-4-oxo-6-deoxy-D-glucose + H2O (R06513, EC 4.2.1.46). Catalysed by dTDP-glucose 4,6-dehydratase: rfbB1 (NCTC12871_01327).
  1D-myo-Inositol 3-phosphate => myo-Inositol. 1D-myo-Inositol 3-phosphate + H2O <=> myo-Inositol + Orthophosphate (R01187, EC 3.1.3.25). Catalysed by myo-inositol-1(or 4)-monophosphatase: suhB (NCTC12871_00494).
